Pathway: Arachidonic acid metabolism - Yarrowia lipolytica
KEGG pathway yli00590
Organism: Yarrowia lipolytica (Eukaryotes > Fungi > Ascomycetes > Dipodascomycetes)
Projected from a reference pathway through KEGG orthologs, so not all of it need apply to this organism.
Class: Metabolism > Lipid metabolism

## Reactions
* Phosphatidylcholine <=> Arachidonate. Phosphatidylcholine + H2O <=> 1-Acyl-sn-glycero-3-phosphocholine + Arachidonate (R01317, EC 3.1.1.4). Catalysed by TAG lipase / steryl ester hydrolase / phospholipase A2 / LPA acyltransferase: YALI0F10010g.
* Leukotriene A4 => Leukotriene B4. Leukotriene A4 + H2O <=> Leukotriene B4 (R03057, EC 3.3.2.6). Catalysed by leukotriene-A4 hydrolase: YALI0F00396g.
* 14,15-EET => 14,15-DHET. 14,15-EET + H2O <=> 14,15-DHET (R07108, EC 3.3.2.10). Catalysed by soluble epoxide hydrolase / lipid-phosphate phosphatase: YALI0E19899g, YALI0C23224g.
* 11,12-EET => 11,12-DHET. 11,12-EET + H2O <=> 11,12-DHET (R07109, EC 3.3.2.10). Catalysed by soluble epoxide hydrolase / lipid-phosphate phosphatase: YALI0E19899g, YALI0C23224g.
* 8,9-EET => 8,9-DHET. 8,9-EET + H2O <=> 8,9-DHET (R07110, EC 3.3.2.10). Catalysed by soluble epoxide hydrolase / lipid-phosphate phosphatase: YALI0E19899g, YALI0C23224g.
* 5,6-EET => 5,6-DHET. 5,6-EET + H2O <=> 5,6-DHET (R07111, EC 3.3.2.10). Catalysed by soluble epoxide hydrolase / lipid-phosphate phosphatase: YALI0E19899g, YALI0C23224g.
